Carbapenem biosynthesis - Desulfuromonas soudanensis
KEGG pathway des00332
Organism: Desulfuromonas soudanensis (Prokaryotes > Bacteria > Thermodesulfobacteriota > Desulfuromonas)
Projected from a reference pathway through KEGG orthologs, so not all of it need apply to this organism.
Class: Metabolism > Biosynthesis of other secondary metabolites

## Reactions
L-Glutamate => L-Glutamyl 5-phosphate. ATP + L-Glutamate <=> ADP + L-Glutamyl 5-phosphate (R00239, EC 2.7.2.11). Catalysed by glutamate 5-kinase: proB (DSOUD_0499).
L-Glutamyl 5-phosphate => L-Glutamate 5-semialdehyde. L-Glutamate 5-semialdehyde + Orthophosphate + NADP+ <=> L-Glutamyl 5-phosphate + NADPH + H+ (R03313, EC 1.2.1.41). Catalysed by glutamate-5-semialdehyde dehydrogenase: proA (DSOUD_0498).
